Propanoate metabolism in Mycobacterium intracellulare MOTT-64
Subsystem of Path2Models BMID000000140280, a genome-scale metabolic model of Mycobacterium intracellulare MOTT-64. It holds 22 reactions and 61 genes.
The model assigns no subsystems; reactions are grouped by the KEGG pathway of their KEGG reaction, so a group may be only a fragment of its pathway. Arrows are two-way because the pipeline did not curate directions.

1. Acetyl-CoA:acetyl-CoA C-acetyltransferase, EC 2.3.1.16, 2.3.1.9
   CoA + acetoacetyl-CoA(4-) ⇌ 2 acetyl-CoA(4-)  (intracellular)
   Genes: fadA6 or OCQ_RS02660 or OCQ_RS02765 or OCQ_RS03670 or OCQ_RS04270 or OCQ_RS04560 or OCQ_RS04735 or OCQ_RS05460 or OCQ_RS06785 or OCQ_RS06925 or OCQ_RS08145 or OCQ_RS08155 or OCQ_RS08230 or OCQ_RS09740 or OCQ_RS12445 or OCQ_RS14105 or OCQ_RS14280 or OCQ_RS18955 or OCQ_RS23995
   KEGG R00238

2. 3-Oxopropanoate:NAD+ oxidoreductase (decarboxylating, CoA-acetylating), EC 1.2.1.-, 1.2.1.18, 1.2.1.27
   CoA + 3-oxopropanoate + NAD(+) ⇌ NADH(2-) + CO(2) + acetyl-CoA(4-)  (intracellular)
   Genes: OCQ_RS21545
   KEGG R00705

3. 3-Oxopropanoate:NADP+ oxidoreductase (decarboxylating, CoA-acetylating), EC 1.2.1.-, 1.2.1.18
   CO(2) + acetyl-CoA(4-) + NADPH ⇌ CoA + 3-oxopropanoate + NADP(+)  (intracellular)
   Genes: OCQ_RS21545
   KEGG R00706

4. beta-alanine:2-oxoglutarate aminotransferase, EC 2.6.1.19, 2.6.1.55
   3-oxopropanoate + L-glutamate ⇌ beta-alanine zwitterion + 2-oxoglutarate  (intracellular)
   Genes: gabT
   KEGG R00908

5. L-Alanine:3-oxopropanoate aminotransferase, EC 2.6.1.18
   3-oxopropanoate + L-alanine zwitterion ⇌ beta-alanine zwitterion + pyruvate  (intracellular)
   Genes: gabT
   KEGG R00907

6. (2S,3R)-3-hydroxybutane-1,2,3-tricarboxylate pyruvate-lyase (succinate-forming), EC 4.1.3.30
   pyruvate + succinate(2-) ⇌ (2S,3R)-3-hydroxybutane-1,2,3-tricarboxylate  (intracellular)
   Genes: prpB
   KEGG R00409

7. 3-oxopropanoate:NADP+ oxidoreductase (CoA-malonylating), EC 1.2.1.-, 1.2.1.18, 1.2.1.75
   H(+) + malonyl-CoA(5-) + NADPH ⇌ CoA + 3-oxopropanoate + NADP(+)  (intracellular)
   Genes: OCQ_RS21545
   KEGG R00740

8. Acetyl-CoA:carbon-dioxide ligase (ADP-forming), EC 6.4.1.2
   H(+) + malonyl-CoA(5-) + ADP + phosphate ⇌ acetyl-CoA(4-) + ATP + bicarbonate  (intracellular)
   Genes: OCQ_RS04505 or OCQ_RS07440 or OCQ_RS20705
   KEGG R00742

9. Propanoyl-CoA:carbon-dioxide ligase (ADP-forming), EC 6.4.1.3
   H(+) + (S)-methylmalonyl-CoA(5-) + ADP + phosphate ⇌ ATP + bicarbonate + propionyl-CoA(4-)  (intracellular)
   Genes: OCQ_RS04800 or OCQ_RS20680
   KEGG R01859

10. (S)-Methylmalonate semialdehyde:NAD+ oxidoreductase (CoA-propanoylating), EC 1.2.1.27
   CoA + NAD(+) + (S)-methylmalonate semialdehyde ⇌ NADH(2-) + CO(2) + propionyl-CoA(4-)  (intracellular)
   Genes: OCQ_RS21545
   KEGG R00935

11. Acetoacetate carboxy-lyase (acetone-forming), EC 4.1.1.4
   H(+) + acetoacetate ⇌ CO(2) + acetone  (intracellular)
   Genes: OCQ_RS17015
   KEGG R01366

12. 3-Oxopropanoate:NAD+ oxidoreductase (decarboxylating, CoA-acetylating), EC 1.2.1.18
   H(+) + NADH(2-) + (R)-methylmalonyl-CoA(5-) ⇌ CoA + NAD(+) + (S)-methylmalonate semialdehyde  (intracellular)
   Genes: OCQ_RS21545
   KEGG R03381

13. propanoyl-CoA:phosphate propanoyltransferase, EC 2.3.1.8, 2.3.1.n10
   CoA + propanoyl phosphate ⇌ propionyl-CoA(4-) + phosphate  (intracellular)
   Genes: pta
   KEGG R00921

14. Propionyladenylate:CoA propionyltransferase, EC 6.2.1.1, 6.2.1.17
   H(+) + AMP + propionyl-CoA(4-) ⇌ CoA + propanoyl-AMP(1-)  (intracellular)
   Genes: acs
   KEGG R00926

15. ATP:propanoate adenylyltransferase, EC 2.8.3.1, 6.2.1.1, 6.2.1.17
   H(+) + ATP + propionate ⇌ diphosphate(3-) + propanoyl-AMP(1-)  (intracellular)
   Genes: acs
   KEGG R01354

16. 3-Hydroxypropionyl-CoA hydro-lyase, EC 4.2.1.116, 4.2.1.17
   H2O + acryloyl-CoA(4-) ⇌ 3-hydroxypropanoyl-CoA(4-)  (intracellular)
   Genes: OCQ_RS01245 or echA20 or OCQ_RS02800 or OCQ_RS02915 or OCQ_RS04275 or OCQ_RS04510 or OCQ_RS04790 or OCQ_RS05440 or OCQ_RS05445 or OCQ_RS05895 or OCQ_RS08930 or OCQ_RS14275 or OCQ_RS15670 or OCQ_RS17155 or OCQ_RS17715 or OCQ_RS18770 or OCQ_RS21940 or OCQ_RS21950 or OCQ_RS22135 or OCQ_RS22880 or OCQ_RS24210
   KEGG R03045

17. 2-Hydroxybutane-1,2,3-tricarboxylate hydro-lyase, EC 4.2.1.79
   (2R,3S)-2-methylcitrate ⇌ (Z)-but-2-ene-1,2,3-tricarboxylate + H2O  (intracellular)
   Genes: prpD or OCQ_RS25145
   KEGG R04424

18. ATP:propanoate phosphotransferase, EC 2.7.2.1, 2.7.2.15
   ATP + propionate ⇌ propanoyl phosphate + ADP  (intracellular)
   Genes: OCQ_RS23255
   KEGG R01353

19. Succinate:CoA ligase (ADP-forming), EC 6.2.1.4, 6.2.1.5
   ADP + phosphate + succinyl-CoA(5-) ⇌ CoA + succinate(2-) + ATP  (intracellular)
   Genes: sucC or sucD
   KEGG R00405

20. Succinate:CoA ligase (GDP-forming), EC 6.2.1.4
   H(+) + CoA + succinate(2-) + GTP ⇌ GDP(2-) + phosphate + succinyl-CoA(5-)  (intracellular)
   Genes: sucC or sucD
   KEGG R00432

21. (R)-Methylmalonyl-CoA CoA-carbonylmutase, EC 5.4.99.2
   succinyl-CoA(5-) ⇌ (R)-methylmalonyl-CoA(5-)  (intracellular)
   Genes: OCQ_RS03595 or OCQ_RS03600 or scpA or mutA
   KEGG R00833

22. Methylmalonyl-CoA epimerase, EC 5.1.99.1
   (R)-methylmalonyl-CoA(5-) ⇌ (S)-methylmalonyl-CoA(5-)  (intracellular)
   Genes: mce
   KEGG R02765